Organism: Campylobacter novaezeelandiae. Proteins placed by automatic annotation (unreviewed entries).

Sub-pathway: menaquinol from 1,4-dihydroxy-2-naphthoate
Step 2 of 2: demethylmenaquinone methyltransferase (EC 2.1.1.163). Genes: menG (DU473_02750, A0A4Q9JVX1)
  a 2-demethylmenaquinol + S-adenosyl-L-methionine = a menaquinol + S-adenosyl-L-homocysteine + H(+) [RHEA:42640]

Not placed at a step:
Member: aminodeoxyfutalosine synthase (EC 2.5.1.120). Genes: mqnE (DU473_07415, A0A4Q9JUY2)
  3-[(1-carboxyvinyl)-oxy]benzoate + S-adenosyl-L-methionine + H2O = 6-amino-6-deoxyfutalosine + hydrogencarbonate + L-methionine + H(+) [RHEA:33075]
Member: cyclic dehypoxanthinyl futalosine synthase (EC 1.21.98.1). Genes: mqnC (DU473_03185, A0A4Q9JV68)
  dehypoxanthine futalosine + S-adenosyl-L-methionine = cyclic dehypoxanthinylfutalosinate + 5'-deoxyadenosine + L-methionine + H(+) [RHEA:33083]
Member: 5,8-dihydroxy-2-naphthoate synthase (EC 4.1.99.29). Genes: mqnD (DU473_01595, A0A4Q9JVD9)
  cyclic dehypoxanthinylfutalosinate = 1,4-dihydroxy-6-naphthoate + dihydroxyacetone [RHEA:33087]
Member: chorismate dehydratase (EC 4.2.1.151). Genes: mqnA (DU473_05970, A0A4Q9JTD5)
  chorismate = 3-[(1-carboxyvinyl)-oxy]benzoate + H2O [RHEA:40051]

Pathway: menaquinone biosynthesis (quinol/quinone metabolism) in Campylobacter novaezeelandiae.
